Organism: Elaeis guineensis
Source: MapMan bin assignment (PLAZA 5.0)

Genes assigned to this bin (1):
- p5.00_sc00003_p0439

MapMan bin: DNA damage response > homologous recombination repair (HR) > Smc5-Smc6 complex > NSE1-NSE3-NSE4 subcomplex > ubiquitin ligase component NSE1
Identifier: 14.3.6.2.2
Parent bin: DNA damage response > homologous recombination repair (HR) > Smc5-Smc6 complex > NSE1-NSE3-NSE4 subcomplex
